# Acarbose and validamycin biosynthesis - Kosakonia styphnolobii
KEGG pathway ksy00525
Organism: Kosakonia styphnolobii (Prokaryotes > Bacteria > Enterobacteria > Kosakonia)
Derived from the reference map by orthology, which does not show that the pathway is active here.
Only part of this genome's gene assignments is listed here.
Class: Metabolism > Biosynthesis of other secondary metabolites

Reactions:
* dTDP-glucose => dTDP-4-oxo-6-deoxy-D-glucose. dTDP-glucose <=> dTDP-4-oxo-6-deoxy-D-glucose + H2O (R06513, EC 4.2.1.46). Catalysed by dTDP-glucose 4,6-dehydratase: rfbB (Q5705_03725).
